5-methoxycarbonylmethyl-2-thiouridine-tRNA biosynthesis in Lupinus angustifolius

Class: tRNA modification. Proteins placed by automatic annotation (unreviewed entries).

Member: molybdopterin synthase sulfurtransferase (EC 2.8.1.11); molybdopterin-synthase adenylyltransferase (EC 2.7.7.80). Genes: MOCS3 (TanjilG_00801, A0A4P1R870)
  [molybdopterin-synthase sulfur-carrier protein]-C-terminal Gly-Gly-AMP + S-sulfanyl-L-cysteinyl-[cysteine desulfurase] + AH2 = [molybdopterin-synthase sulfur-carrier protein]-C-terminal-Gly-aminoethanethioate + L-cysteinyl-[cysteine desulfurase] + A + AMP + 2 H(+) [RHEA:48612]
  [molybdopterin-synthase sulfur-carrier protein]-C-terminal Gly-Gly + ATP + H(+) = [molybdopterin-synthase sulfur-carrier protein]-C-terminal Gly-Gly-AMP + diphosphate [RHEA:43616]
Member: tRNA carboxymethyluridine synthase (EC 2.3.1.311). Genes: TanjilG_13727 (A0A394DFP4), TanjilG_28929 (A0A4P1QXI2)
  uridine(34) in tRNA + acetyl-CoA + S-adenosyl-L-methionine + H2O = 5-(carboxymethyl)uridine(34) in tRNA + 5'-deoxyadenosine + L-methionine + CoA + 2 H(+) [RHEA:61020]
Other members. Genes: TanjilG_14777 (A0A1J7GNP7), TanjilG_24025 (A0A1J7GQ54), TanjilG_03725 (A0A1J7H268), TanjilG_11139 (A0A394DAI9), TanjilG_10493 (A0A4P1R4E6), TanjilG_26840 (A0A4P1RII8), NCS6 (TanjilG_33045, A0A4P1RNK7), TanjilG_25271 (A0A4P1RVL8)
